# Protein biosynthesis > ribosome biogenesis > large ribosomal subunit (LSU) > LSU proteome > component RPL31

Organism: Calamus simplicifolius
Source: MapMan bin assignment (PLAZA 5.0)

Genes assigned to this bin (3):
- CALSI_Maker00021529
- CALSI_Maker00024368
- CALSI_Maker00050729

Identifier: 17.1.2.1.32
Parent bin: Protein biosynthesis > ribosome biogenesis > large ribosomal subunit (LSU) > LSU proteome
